TCA cycle in Streptacidiphilus melanogenes NBRC 103184
Subsystem of EMBL GEMs Streptacidiphilus melanogenes NBRC 103184, a genome-scale metabolic model of Streptacidiphilus melanogenes NBRC 103184. It holds 4 reactions and 4 genes.
The model file names no subsystems; reactions are grouped by the subsystem or pathway that their identifiers have in BiGG, VMH, KEGG or MetaCyc, so a group may be only a fragment of its pathway.

- 2-Oxoglutarate + Coenzyme A + H+ + Oxidized ferredoxin => CO2 + Succinyl-CoA + Reduced ferredoxin in the cytosol. 2-oxoglutarate synthase (rev) (EC 1.2.7.3), no gene assigned.
- ATP + Bicarbonate + Pyruvate => ADP + H+ + Oxaloacetate + Phosphate in the cytosol. Pyruvate carboxylase (EC 6.4.1.1), encoded by WP_042376245.1.
- Nicotinamide adenine dinucleotide + Dihydrolipoamide => H+ + Nicotinamide adenine dinucleotide - reduced + Lipoamide in the cytosol. Pyruvate dehydrogenase (dihydrolipoamide dehydrogenase) reversible (EC 1.8.1.4), encoded by WP_042385700.1 or (WP_042383245.1 and WP_042384196.1).
- 2-Oxoglutarate + H+ + Lipoamide <=> CO2 + S Succinyldihydrolipoamide in the cytosol. Oxoglutarate dehydrogenase (lipoamide) (EC 1.2.4.2), no gene assigned.